Glycerophospholipid metabolism in Sunxiuqinia dokdonensis DH1
Subsystem of EMBL GEMs Sunxiuqinia dokdonensis DH1, a genome-scale metabolic model of Sunxiuqinia dokdonensis DH1. It holds 108 reactions and 14 genes.
The model file names no subsystems; reactions are grouped by the subsystem or pathway that their identifiers have in BiGG, VMH, KEGG or MetaCyc, so a group may be only a fragment of its pathway.

- 2-Acyl-sn-glycero-3-phosphoethanolamine (n-C14:1) + ATP + Tetradecenoate (n-C14:1) -> AMP + Phosphatidylethanolamine (ditetradec-7-enoyl, n-C14:1) + Diphosphate in the cytosol. 2-acyl-glycerophospho-ethanolamine acyltransferase (n-C14:1), encoded by WP_082326617.1.
- 2-Acyl-sn-glycero-3-phosphoethanolamine (n-C16:1) + ATP + Hexadecenoate (n-C16:1) -> AMP + Phosphatidylethanolamine (dihexadec-9enoyl, n-C16:1) + Diphosphate in the cytosol. 2-acyl-glycerophospho-ethanolamine acyltransferase (n-C16:1), encoded by WP_082326617.1.
- 2-Acyl-sn-glycero-3-phosphoglycerol (n-C14:1) + ATP + Tetradecenoate (n-C14:1) -> AMP + Phosphatidylglycerol (ditetradec-7-enoyl, n-C14:1) + Diphosphate in the cytosol. 2-acyl-glycerophospho-glycerol acyltransferase (n-C14:1), encoded by WP_082326617.1.
- 2-Acyl-sn-glycero-3-phosphoglycerol (n-C16:1) + ATP + Hexadecenoate (n-C16:1) -> AMP + Phosphatidylglycerol (dihexadec-9-enoyl, n-C16:1) + Diphosphate in the cytosol. 2-acyl-glycerophospho-glycerol acyltransferase (n-C16:1), encoded by WP_082326617.1.
- H+ + Octadecanoyl-ACP (n-C18:0ACP) + Phosphate -> Acyl carrier protein + Octadecanoyl-phosphate (n-C18:0) in the cytosol. Acyl-(acyl carrier protein):phosphate acyltransferase (C18:0), no gene assigned.
- H2O + Octadecanoyl-phosphate (n-C18:0) -> 2 H+ + Octadecanoate (n-C18:0) + Phosphate in the cytosol. Acylphosphatase (C18:0), encoded by WP_053179588.1.
- 2-Acyl-sn-glycero-3-phosphoethanolamine (n-C18:0) + ATP + Octadecanoate (n-C18:0) -> AMP + Phosphatidylethanolamine (dioctadecanoyl, n-C18:0) + Diphosphate in the cytosol. 2-acyl-glycerophospho-ethanolamine acyltransferase (n-C18:0) (EC 2.3.1.40), encoded by WP_082326617.1.
- 2-Acyl-sn-glycero-3-phosphoglycerol (n-C18:0) + ATP + Octadecanoate (n-C18:0) -> AMP + Phosphatidylglycerol (dioctadecanoyl, n-C18:0) + Diphosphate in the cytosol. 2-acyl-glycerophospho-glycerol acyltransferase (n-C18:0), encoded by WP_082326617.1.
- H+ + Cis-octadec-11-enoyl-[acyl-carrier protein] (n-C18:1) + Phosphate -> Acyl carrier protein + Octadecanoyl-phosphate (n-C18:1) in the cytosol. Acyl-(acyl carrier protein):phosphate acyltransferase (C18:1), no gene assigned.
- H2O + Octadecanoyl-phosphate (n-C18:1) -> 2 H+ + Octadecenoate (n-C18:1) + Phosphate in the cytosol. Acylphosphatase (C18:1), encoded by WP_053179588.1.
- 2-Acyl-sn-glycero-3-phosphoethanolamine (n-C18:1) + ATP + Octadecenoate (n-C18:1) -> AMP + Phosphatidylethanolamine (dioctadec-11-enoyl, n-C18:1) + Diphosphate in the cytosol. 2-acyl-glycerophospho-ethanolamine acyltransferase (n-C18:1), encoded by WP_082326617.1.
- 2-Acyl-sn-glycero-3-phosphoglycerol (n-C18:1) + ATP + Octadecenoate (n-C18:1) -> AMP + Phosphatidylglycerol (dioctadec-11-enoyl, n-C18:1) + Diphosphate in the cytosol. 2-acyl-glycerophospho-glycerol acyltransferase (n-C18:1), encoded by WP_082326617.1.
- 1,2-Diacyl-sn-glycerol (didodecanoyl, n-C12:0) + ATP -> ADP + H+ + 1,2-didodecanoyl-sn-glycerol 3-phosphate in the cytosol. Diacylglycerol kinase (n-C12:0), encoded by WP_053180000.1 or WP_082326541.1.
- CTP + H+ + 1,2-didodecanoyl-sn-glycerol 3-phosphate -> CDP-1,2-didodecanoylglycerol + Diphosphate in the cytosol. CDP-diacylglycerol synthetase (n-C12:0) (EC 2.7.7.41), encoded by WP_053179679.1 or WP_082326396.1.
- CDP-1,2-didodecanoylglycerol + Glycerol 3-phosphate -> CMP + H+ + Phosphatidylglycerophosphate (didodecanoyl, n-C12:0) in the cytosol. Phosphatidylglycerol synthase (n-C12:0) (EC 2.7.8.5), encoded by WP_053184039.1.
- CDP-1,2-didodecanoylglycerol + L-Serine -> CMP + H+ + Phosphatidylserine (didodecanoyl, n-C12:0) in the cytosol. Phosphatidylserine syntase (n-C12:0) (EC 2.7.8.8), encoded by WP_053179682.1.
- H+ + Phosphatidylserine (didodecanoyl, n-C12:0) -> CO2 + Phosphatidylethanolamine (didodecanoyl, n-C12:0) in the cytosol. Phosphatidylserine decarboxylase (n-C12:0) (EC 4.1.1.65), encoded by WP_053179681.1.
- 1,2-Diacyl-sn-glycerol (ditetradecanoyl, n-C14:0) + ATP -> ADP + H+ + 1,2-ditetradecanoyl-sn-glycerol 3-phosphate in the cytosol. Diacylglycerol kinase (n-C14:0), encoded by WP_053180000.1 or WP_082326541.1.
- CTP + H+ + 1,2-ditetradecanoyl-sn-glycerol 3-phosphate -> CDP-1,2-ditetradecanoylglycerol + Diphosphate in the cytosol. CDP-diacylglycerol synthetase (n-C14:0) (EC 2.7.7.41), encoded by WP_053179679.1 or WP_082326396.1.
- CDP-1,2-ditetradecanoylglycerol + Glycerol 3-phosphate -> CMP + H+ + Phosphatidylglycerophosphate (ditetradecanoyl, n-C14:0) in the cytosol. Phosphatidylglycerol synthase (n-C14:0), encoded by WP_053184039.1.
- CDP-1,2-ditetradecanoylglycerol + L-Serine -> CMP + H+ + Phosphatidylserine (ditetradecanoyl, n-C14:0) in the cytosol. Phosphatidylserine syntase (n-C14:0), encoded by WP_053179682.1.
- H+ + Phosphatidylserine (ditetradecanoyl, n-C14:0) -> CO2 + Phosphatidylethanolamine (ditetradecanoyl, n-C14:0) in the cytosol. Phosphatidylserine decarboxylase (n-C14:0), encoded by WP_053179681.1.
- 1,2-Diacyl-sn-glycerol (ditetradec-7-enoyl, n-C14:1) + ATP -> ADP + H+ + 1,2-ditetradec-7-enoyl-sn-glycerol 3-phosphate in the cytosol. Diacylglycerol kinase (n-C14:1), encoded by WP_053180000.1.
- CTP + H+ + 1,2-ditetradec-7-enoyl-sn-glycerol 3-phosphate -> CDP-1,2-ditetradec-7-enoylglycerol + Diphosphate in the cytosol. CDP-diacylglycerol synthetase (n-C14:1) (EC 2.7.7.41), encoded by WP_053179679.1.
- CDP-1,2-ditetradec-7-enoylglycerol + Glycerol 3-phosphate -> CMP + H+ + Phosphatidylglycerophosphate (ditetradec-7-enoyl, n-C14:1) in the cytosol. Phosphatidylglycerol synthase (n-C14:1), encoded by WP_053184039.1.
- 1,2-Diacyl-sn-glycerol (dihexadecanoyl, n-C16:0) + ATP -> ADP + H+ + 1,2-dihexadecanoyl-sn-glycerol 3-phosphate in the cytosol. Diacylglycerol kinase (n-C16:0) (EC 2.7.1.107), encoded by WP_053180000.1 or WP_082326541.1.
- CTP + H+ + 1,2-dihexadecanoyl-sn-glycerol 3-phosphate -> CDP-1,2-dihexadecanoylglycerol + Diphosphate in the cytosol. CDP-diacylglycerol synthetase (n-C16:0) (EC 2.7.7.41), encoded by WP_053179679.1 or WP_082326396.1.
- CDP-1,2-dihexadecanoylglycerol + Glycerol 3-phosphate -> CMP + H+ + Phosphatidylglycerophosphate (dihexadecanoyl, n-C16:0) in the cytosol. Phosphatidylglycerol synthase (n-C16:0) (EC 2.7.8.5), encoded by WP_053184039.1.
- CDP-1,2-dihexadecanoylglycerol + L-Serine -> CMP + H+ + Phosphatidylserine (dihexadecanoyl, n-C16:0) in the cytosol. Phosphatidylserine syntase (n-C16:0) (EC 2.7.8.8), encoded by WP_053179682.1.
- H+ + Phosphatidylserine (dihexadecanoyl, n-C16:0) -> CO2 + Phosphatidylethanolamine (dihexadecanoyl, n-C16:0) in the cytosol. Phosphatidylserine decarboxylase (n-C16:0) (EC 4.1.1.65), encoded by WP_053179681.1.
- 1,2-Diacyl-sn-glycerol (dihexadec-9-enoyl, n-C16:1) + ATP -> ADP + H+ + 1,2-dihexadec-9-enoyl-sn-glycerol 3-phosphate in the cytosol. Diacylglycerol kinase (n-C16:1), encoded by WP_053180000.1 or WP_082326541.1.
- CTP + H+ + 1,2-dihexadec-9-enoyl-sn-glycerol 3-phosphate -> CDP-1,2-dihexadec-9-enoylglycerol + Diphosphate in the cytosol. CDP-diacylglycerol synthetase (n-C16:1) (EC 2.7.7.41), encoded by WP_053179679.1 or WP_082326396.1.
- CDP-1,2-dihexadec-9-enoylglycerol + Glycerol 3-phosphate -> CMP + H+ + Phosphatidylglycerophosphate (dihexadec-9-enoyl, n-C16:1) in the cytosol. Phosphatidylglycerol synthase (n-C16:1) (EC 2.7.8.5), encoded by WP_053184039.1.
- CDP-1,2-dihexadec-9-enoylglycerol + L-Serine -> CMP + H+ + Phosphatidylserine (dihexadec-9-enoyl, n-C16:1) in the cytosol. Phosphatidylserine syntase (n-C16:1) (EC 2.7.8.8), encoded by WP_053179682.1.
- H+ + Phosphatidylserine (dihexadec-9-enoyl, n-C16:1) -> CO2 + Phosphatidylethanolamine (dihexadec-9enoyl, n-C16:1) in the cytosol. Phosphatidylserine decarboxylase (n-C16:1) (EC 4.1.1.65), encoded by WP_053179681.1.
- 1,2-Diacyl-sn-glycerol (dioctadecanoyl, n-C18:0) + ATP -> ADP + H+ + 1,2-dioctadecanoyl-sn-glycerol 3-phosphate in the cytosol. Diacylglycerol kinase (n-C18:0), encoded by WP_053180000.1 or WP_082326541.1.
- CTP + H+ + 1,2-dioctadecanoyl-sn-glycerol 3-phosphate -> CDP-1,2-dioctadecanoylglycerol + Diphosphate in the cytosol. CDP-diacylglycerol synthetase (n-C18:0) (EC 2.7.7.41), encoded by WP_053179679.1 or WP_082326396.1.
- CDP-1,2-dioctadecanoylglycerol + Glycerol 3-phosphate -> CMP + H+ + Phosphatidylglycerophosphate (dioctadecanoyl, n-C18:0) in the cytosol. Phosphatidylglycerol synthase (n-C18:0) (EC 2.7.8.5), encoded by WP_053184039.1.
- CDP-1,2-dioctadecanoylglycerol + L-Serine -> CMP + H+ + Phosphatidylserine (dioctadecanoyl, n-C18:0) in the cytosol. Phosphatidylserine syntase (n-C18:0) (EC 2.7.8.8), encoded by WP_053179682.1.
- H+ + Phosphatidylserine (dioctadecanoyl, n-C18:0) -> CO2 + Phosphatidylethanolamine (dioctadecanoyl, n-C18:0) in the cytosol. Phosphatidylserine decarboxylase (n-C18:0) (EC 4.1.1.65), encoded by WP_053179681.1.
- 1,2-Diacyl-sn-glycerol (dioctadec-11-enoyl, n-C18:1) + ATP -> ADP + H+ + 1,2-dioctadec-11-enoyl-sn-glycerol 3-phosphate in the cytosol. Diacylglycerol kinase (n-C18:1), encoded by WP_053180000.1 or WP_082326541.1.
- CTP + H+ + 1,2-dioctadec-11-enoyl-sn-glycerol 3-phosphate -> CDP-1,2-dioctadec-11-enoylglycerol + Diphosphate in the cytosol. CDP-diacylglycerol synthetase (n-C18:1) (EC 2.7.7.41), encoded by WP_053179679.1 or WP_082326396.1.
- CDP-1,2-dioctadec-11-enoylglycerol + Glycerol 3-phosphate -> CMP + H+ + Phosphatidylglycerophosphate (dioctadec-11-enoyl, n-C18:1) in the cytosol. Phosphatidylglycerol synthase (n-C18:1) (EC 2.7.8.5), encoded by WP_053184039.1.
- CDP-1,2-dioctadec-11-enoylglycerol + L-Serine -> CMP + H+ + Phosphatidylserine (dioctadec-11-enoyl, n-C18:1) in the cytosol. Phosphatidylserine syntase (n-C18:1) (EC 2.7.8.8), encoded by WP_053179682.1.
- H+ + Phosphatidylserine (dioctadec-11-enoyl, n-C18:1) -> CO2 + Phosphatidylethanolamine (dioctadec-11-enoyl, n-C18:1) in the cytosol. Phosphatidylserine decarboxylase (n-C18:1) (EC 4.1.1.65), encoded by WP_053179681.1.
- 2-Acyl-sn-glycero-3-phosphoethanolamine (n-C12:0) + H2O -> Dodecanoate (n-C12:0) + Sn-Glycero-3-phosphoethanolamine + H+ in the cytosol. Lysophospholipase L2 (2-acylglycerophosphoethanolamine, n-C12:0), no gene assigned.
- 2-Acyl-sn-glycero-3-phosphoethanolamine (n-C12:0) + ATP + Dodecanoate (n-C12:0) -> AMP + Phosphatidylethanolamine (didodecanoyl, n-C12:0) + Diphosphate in the cytosol. 2-acyl-glycerophospho-ethanolamine acyltransferase (n-C12:0), encoded by WP_082326617.1.
- 2-Acyl-sn-glycero-3-phosphoglycerol (n-C12:0) + ATP + Dodecanoate (n-C12:0) -> AMP + Phosphatidylglycerol (didodecanoyl, n-C12:0) + Diphosphate in the cytosol. 2-acyl-glycerophospho-glycerol acyltransferase (n-C12:0), encoded by WP_082326617.1.
- Sn-Glycero-3-phosphoethanolamine + H2O -> Ethanolamine + Glycerol 3-phosphate + H+ in the cytosol. Glycerophosphodiester phosphodiesterase (Glycerophosphoethanolamine) (EC 3.1.4.46), encoded by WP_053186611.1.
- Dodecanoyl-ACP (n-C12:0ACP) + Glycerol 3-phosphate -> 1-dodecanoyl-sn-glycerol 3-phosphate + Acyl carrier protein in the cytosol. Glycerol-3-phosphate acyltransferase (C12:0) (EC 2.3.1.15), no gene assigned.
- 1-dodecanoyl-sn-glycerol 3-phosphate + Dodecanoyl-ACP (n-C12:0ACP) -> Acyl carrier protein + 1,2-didodecanoyl-sn-glycerol 3-phosphate in the cytosol. 1-tetradecanoyl-sn-glycerol 3-phosphate O-acyltransferase (n-C12:0) (EC 2.3.1.51), no gene assigned.
- Glycerol 3-phosphate + Myristoyl-ACP (n-C14:0ACP) -> 1-tetradecanoyl-sn-glycerol 3-phosphate + Acyl carrier protein in the cytosol. Glycerol-3-phosphate acyltransferase (C14:0) (EC 2.3.1.15), no gene assigned.
- 1-tetradecanoyl-sn-glycerol 3-phosphate + Myristoyl-ACP (n-C14:0ACP) -> Acyl carrier protein + 1,2-ditetradecanoyl-sn-glycerol 3-phosphate in the cytosol. 1-tetradecanoyl-sn-glycerol 3-phosphate O-acyltransferase (n-C14:0) (EC 2.3.1.51), no gene assigned.
- Glycerol 3-phosphate + Palmitoyl-ACP (n-C16:0ACP) -> 1-hexadecanoyl-sn-glycerol 3-phosphate + Acyl carrier protein in the cytosol. Glycerol-3-phosphate acyltransferase (C16:0) (EC 2.3.1.15), no gene assigned.
- 1-hexadecanoyl-sn-glycerol 3-phosphate + Palmitoyl-ACP (n-C16:0ACP) -> Acyl carrier protein + 1,2-dihexadecanoyl-sn-glycerol 3-phosphate in the cytosol. 1-hexadecanoyl-sn-glycerol 3-phosphate O-acyltransferase (n-C16:0) (EC 2.3.1.51), encoded by WP_053179390.1.
- Glycerol 3-phosphate + Octadecanoyl-ACP (n-C18:0ACP) -> 1-octadecanoyl-sn-glycerol 3-phosphate + Acyl carrier protein in the cytosol. Glycerol-3-phosphate acyltransferase (C18:0) (EC 2.3.1.15), no gene assigned.
- 1-octadecanoyl-sn-glycerol 3-phosphate + Octadecanoyl-ACP (n-C18:0ACP) -> Acyl carrier protein + 1,2-dioctadecanoyl-sn-glycerol 3-phosphate in the cytosol. 1-octadecanoyl-sn-glycerol 3-phosphate O-acyltransferase (n-C18:0) (EC 2.3.1.51), no gene assigned.
- Glycerol 3-phosphate + Cis-octadec-11-enoyl-[acyl-carrier protein] (n-C18:1) -> 1-octadec-11-enoyl-sn-glycerol 3-phosphate + Acyl carrier protein in the cytosol. Glycerol-3-phosphate acyltransferase (C18:1) (EC 2.3.1.15), no gene assigned.
- 1-octadec-11-enoyl-sn-glycerol 3-phosphate + Cis-octadec-11-enoyl-[acyl-carrier protein] (n-C18:1) -> Acyl carrier protein + 1,2-dioctadec-11-enoyl-sn-glycerol 3-phosphate in the cytosol. 1-octadec-7-enoyl-sn-glycerol 3-phosphate O-acyltransferase (n-C18:1) (EC 2.3.1.51), no gene assigned.
- Glycerol 3-phosphate + NAD+ <-> Dihydroxyacetone phosphate + H+ + NADH in the cytosol. Glycerol-3-phosphate dehydrogenase (NAD) (EC 1.1.1.94), encoded by WP_053179495.1 or WP_053183937.1 or WP_082326276.1.
- 2-Acyl-sn-glycero-3-phosphoethanolamine (n-C14:0) + H2O -> Sn-Glycero-3-phosphoethanolamine + H+ + Tetradecanoate (n-C14:0) in the cytosol. Lysophospholipase L2 (2-acylglycerophosphoethanolamine, n-C14:0), no gene assigned.
- 2-Acyl-sn-glycero-3-phosphoethanolamine (n-C14:0) + ATP + Tetradecanoate (n-C14:0) -> AMP + Phosphatidylethanolamine (ditetradecanoyl, n-C14:0) + Diphosphate in the cytosol. 2-acyl-glycerophospho-ethanolamine acyltransferase (n-C14:0), encoded by WP_082326617.1.
- 2-Acyl-sn-glycero-3-phosphoglycerol (n-C14:0) + ATP + Tetradecanoate (n-C14:0) -> AMP + Phosphatidylglycerol (ditetradecanoyl, n-C14:0) + Diphosphate in the cytosol. 2-acyl-glycerophospho-glycerol acyltransferase (n-C14:0), encoded by WP_082326617.1.
- 2-Acyl-sn-glycero-3-phosphoethanolamine (n-C18:0) + H2O -> Sn-Glycero-3-phosphoethanolamine + H+ + Octadecanoate (n-C18:0) in the cytosol. Lysophospholipase L2 (2-acylglycerophosphoethanolamine, n-C18:0) (EC 3.1.1.5), no gene assigned.
- 2-Acyl-sn-glycero-3-phosphoglycerol (n-C16:0) + H2O -> Glycerophosphoglycerol + H+ + Hexadecanoate (n-C16:0) in the cytosol. Lysophospholipase L2 (2-acylglycerophosphoglycerol, n-C16:0), no gene assigned.
- Glycerophosphoglycerol + H2O -> Glycerol + Glycerol 3-phosphate + H+ in the cytosol. Glycerophosphodiester phosphodiesterase (Glycerophosphoglycerol) (EC 3.1.4.46), encoded by WP_053186611.1.
- 2-Acyl-sn-glycero-3-phosphoethanolamine (n-C16:0) + ATP + Hexadecanoate (n-C16:0) -> AMP + Phosphatidylethanolamine (dihexadecanoyl, n-C16:0) + Diphosphate in the cytosol. 2-acyl-glycerophospho-ethanolamine acyltransferase (n-C16:0) (EC 2.3.1.40), encoded by WP_082326617.1.
- 2-Acyl-sn-glycero-3-phosphoglycerol (n-C16:0) + ATP + Hexadecanoate (n-C16:0) -> AMP + Phosphatidylglycerol (dihexadecanoyl, n-C16:0) + Diphosphate in the cytosol. 2-acyl-glycerophospho-glycerol acyltransferase (n-C16:0), encoded by WP_082326617.1.
- 2-Acyl-sn-glycero-3-phosphoglycerol (n-C18:1) + H2O -> Glycerophosphoglycerol + H+ + Octadecenoate (n-C18:1) in the cytosol. Lysophospholipase L2 (2-acylglycerophosphoglycerol, n-C18:1), no gene assigned.
- H2O + 1,2-dihexadecanoyl-sn-glycerol 3-phosphate -> 1,2-Diacyl-sn-glycerol (dihexadecanoyl, n-C16:0) + Phosphate in the periplasm. Phosphatidate phosphatase (periplasmic, n-C16:0) (EC 3.1.3.4), no gene assigned.
- H2O + 1,2-dioctadec-11-enoyl-sn-glycerol 3-phosphate -> 1,2-Diacyl-sn-glycerol (dioctadec-11-enoyl, n-C18:1) + Phosphate in the periplasm. Phosphatidate phosphatase (periplasmic, n-C18:1), no gene assigned.
- H2O + Phosphatidylglycerophosphate (didodecanoyl, n-C12:0) -> Phosphatidylglycerol (didodecanoyl, n-C12:0) + Phosphate in the periplasm. Phosphatidylglycerol phosphate phosphatase (periplasm, n-C14:0) (EC 3.1.3.27), no gene assigned.
- 2 Phosphatidylglycerol (didodecanoyl, n-C12:0) <-> Cardiolipin (tetradodecanoyl, n-C12:0) + Glycerol in the periplasm. Cardiolipin synthase (periplasmic, n-C12:0), no gene assigned.
- Cardiolipin (tetradodecanoyl, n-C12:0) + H2O -> H+ + 1,2-didodecanoyl-sn-glycerol 3-phosphate + Phosphatidylglycerol (didodecanoyl, n-C12:0) in the periplasm. Cardiolipin hydrolase (periplasm, n-C12:0), no gene assigned.
- H2O + 1,2-didodecanoyl-sn-glycerol 3-phosphate -> 1,2-Diacyl-sn-glycerol (didodecanoyl, n-C12:0) + Phosphate in the periplasm. Phosphatidate phosphatase (periplasmic, n-C12:0), no gene assigned.
- H2O + Phosphatidylglycerol (didodecanoyl, n-C12:0) -> 2-Acyl-sn-glycero-3-phosphoglycerol (n-C12:0) + Dodecanoate (n-C12:0) + H+ in the periplasm. Phospholipase A1 (phosphatidylglycerol, n-C12:0) (periplasm), no gene assigned.
- 2 Phosphatidylglycerol (ditetradecanoyl, n-C14:0) <-> Cardiolipin (tetratetradecanoyl, n-C14:0) + Glycerol in the periplasm. Cardiolipin synthase (periplasmic, n-C14:0), no gene assigned.
- Cardiolipin (tetratetradecanoyl, n-C14:0) + H2O -> H+ + 1,2-ditetradecanoyl-sn-glycerol 3-phosphate + Phosphatidylglycerol (ditetradecanoyl, n-C14:0) in the periplasm. Cardiolipin hydrolase (periplasm, n-C14:0), no gene assigned.
- H2O + 1,2-ditetradecanoyl-sn-glycerol 3-phosphate -> 1,2-Diacyl-sn-glycerol (ditetradecanoyl, n-C14:0) + Phosphate in the periplasm. Phosphatidate phosphatase (periplasmic, n-C14:0), no gene assigned.
- H2O + Phosphatidylglycerol (ditetradecanoyl, n-C14:0) -> 2-Acyl-sn-glycero-3-phosphoglycerol (n-C14:0) + H+ + Tetradecanoate (n-C14:0) in the periplasm. Phospholipase A1 (phosphatidylglycerol, n-C14:0) (periplasm), no gene assigned.
- 2 Phosphatidylglycerol (ditetradec-7-enoyl, n-C14:1) <-> Cardiolipin (tetratetradec-7-enoyl, n-C14:1) + Glycerol in the periplasm. Cardiolipin synthase (periplasmic, n-C14:1), no gene assigned.
- Cardiolipin (tetratetradec-7-enoyl, n-C14:1) + H2O -> H+ + 1,2-ditetradec-7-enoyl-sn-glycerol 3-phosphate + Phosphatidylglycerol (ditetradec-7-enoyl, n-C14:1) in the periplasm. Cardiolipin hydrolase (periplasm, n-C14:1), no gene assigned.
- H2O + 1,2-ditetradec-7-enoyl-sn-glycerol 3-phosphate -> 1,2-Diacyl-sn-glycerol (ditetradec-7-enoyl, n-C14:1) + Phosphate in the periplasm. Phosphatidate phosphatase (periplasmic, n-C14:1), no gene assigned.
- H2O + Phosphatidylglycerol (ditetradec-7-enoyl, n-C14:1) -> 2-Acyl-sn-glycero-3-phosphoglycerol (n-C14:1) + H+ + Tetradecenoate (n-C14:1) in the periplasm. Phospholipase A1 (phosphatidylglycerol, n-C14:1) (periplasm), no gene assigned.
- 2 Phosphatidylglycerol (dihexadec-9-enoyl, n-C16:1) <-> Cardiolipin (tetrahexadec-9-enoyl, n-C16:1) + Glycerol in the periplasm. Cardiolipin synthase (periplasmic, n-C16:1), no gene assigned.
- Cardiolipin (tetrahexadec-9-enoyl, n-C16:1) + H2O -> H+ + 1,2-dihexadec-9-enoyl-sn-glycerol 3-phosphate + Phosphatidylglycerol (dihexadec-9-enoyl, n-C16:1) in the periplasm. Cardiolipin hydrolase (periplasm, n-C16:1), no gene assigned.
- H2O + 1,2-dihexadec-9-enoyl-sn-glycerol 3-phosphate -> 1,2-Diacyl-sn-glycerol (dihexadec-9-enoyl, n-C16:1) + Phosphate in the periplasm. Phosphatidate phosphatase (periplasmic, n-C16:1), no gene assigned.
- H2O + Phosphatidylglycerol (dihexadec-9-enoyl, n-C16:1) -> 2-Acyl-sn-glycero-3-phosphoglycerol (n-C16:1) + H+ + Hexadecenoate (n-C16:1) in the periplasm. Phospholipase A1 (phosphatidylglycerol, n-C16:1) (periplasm), no gene assigned.
- 2 Phosphatidylglycerol (dioctadecanoyl, n-C18:0) <-> Cardiolipin (tetraoctadecanoyl, n-C18:0) + Glycerol in the periplasm. Cardiolipin synthase (periplasmic, n-C18:0), no gene assigned.
- Cardiolipin (tetraoctadecanoyl, n-C18:0) + H2O -> H+ + 1,2-dioctadecanoyl-sn-glycerol 3-phosphate + Phosphatidylglycerol (dioctadecanoyl, n-C18:0) in the periplasm. Cardiolipin hydrolase (periplasm, n-C18:0), no gene assigned.
- H2O + 1,2-dioctadecanoyl-sn-glycerol 3-phosphate -> 1,2-Diacyl-sn-glycerol (dioctadecanoyl, n-C18:0) + Phosphate in the periplasm. Phosphatidate phosphatase (periplasmic, n-C18:0), no gene assigned.
- H2O + Phosphatidylglycerol (dioctadecanoyl, n-C18:0) -> 2-Acyl-sn-glycero-3-phosphoglycerol (n-C18:0) + H+ + Octadecanoate (n-C18:0) in the periplasm. Phospholipase A1 (phosphatidylglycerol, n-C18:0) (periplasm), no gene assigned.
- H2O + Phosphatidylglycerophosphate (ditetradecanoyl, n-C14:0) -> Phosphatidylglycerol (ditetradecanoyl, n-C14:0) + Phosphate in the periplasm. Phosphatidylglycerol phosphate phosphatase (periplasm, n-C14:0), no gene assigned.
- H2O + Phosphatidylglycerophosphate (ditetradec-7-enoyl, n-C14:1) -> Phosphatidylglycerol (ditetradec-7-enoyl, n-C14:1) + Phosphate in the periplasm. Phosphatidylglycerol phosphate phosphatase (periplasm, n-C14:1), no gene assigned.
- H2O + Phosphatidylglycerophosphate (dihexadecanoyl, n-C16:0) -> Phosphatidylglycerol (dihexadecanoyl, n-C16:0) + Phosphate in the periplasm. Phosphatidylglycerol phosphate phosphatase (periplasm, n-C16:0) (EC 3.1.3.27), no gene assigned.
- H2O + Phosphatidylglycerol (dihexadecanoyl, n-C16:0) -> 2-Acyl-sn-glycero-3-phosphoglycerol (n-C16:0) + H+ + Hexadecanoate (n-C16:0) in the periplasm. Phospholipase A1 (phosphatidylglycerol, n-C16:0) (periplasm), no gene assigned.
- H2O + Phosphatidylglycerophosphate (dihexadec-9-enoyl, n-C16:1) -> Phosphatidylglycerol (dihexadec-9-enoyl, n-C16:1) + Phosphate in the periplasm. Phosphatidylglycerol phosphate phosphatase (periplasm, n-C16:1) (EC 3.1.3.27), no gene assigned.
- H2O + Phosphatidylglycerophosphate (dioctadecanoyl, n-C18:0) -> Phosphatidylglycerol (dioctadecanoyl, n-C18:0) + Phosphate in the periplasm. Phosphatidylglycerol phosphate phosphatase (periplasm, n-C18:0) (EC 3.1.3.27), no gene assigned.
- H2O + Phosphatidylglycerophosphate (dioctadec-11-enoyl, n-C18:1) -> Phosphatidylglycerol (dioctadec-11-enoyl, n-C18:1) + Phosphate in the periplasm. Phosphatidylglycerol phosphate phosphatase (periplasm, n-C18:1) (EC 3.1.3.27), no gene assigned.
- H2O + Phosphatidylglycerol (dioctadec-11-enoyl, n-C18:1) -> 2-Acyl-sn-glycero-3-phosphoglycerol (n-C18:1) + H+ + Octadecenoate (n-C18:1) in the periplasm. Phospholipase A1 (phosphatidylglycerol, n-C18:1) (periplasm), no gene assigned.
- H2O + Phosphatidylethanolamine (didodecanoyl, n-C12:0) -> 2-Acyl-sn-glycero-3-phosphoethanolamine (n-C12:0) + Dodecanoate (n-C12:0) + H+ in the periplasm. Phospholipase A1 (phosphatidylethanolamine, n-C12:0) (periplasm), no gene assigned.
- H2O + Phosphatidylethanolamine (ditetradecanoyl, n-C14:0) -> 2-Acyl-sn-glycero-3-phosphoethanolamine (n-C14:0) + H+ + Tetradecanoate (n-C14:0) in the periplasm. Phospholipase A1 (phosphatidylethanolamine, n-C14:0) (periplasm), no gene assigned.
- H2O + Phosphatidylethanolamine (ditetradec-7-enoyl, n-C14:1) -> 2-Acyl-sn-glycero-3-phosphoethanolamine (n-C14:1) + H+ + Tetradecenoate (n-C14:1) in the periplasm. Phospholipase A1 (phosphatidylethanolamine, n-C14:1) (periplasm), no gene assigned.
- H2O + Phosphatidylethanolamine (dihexadec-9enoyl, n-C16:1) -> 2-Acyl-sn-glycero-3-phosphoethanolamine (n-C16:1) + H+ + Hexadecenoate (n-C16:1) in the periplasm. Phospholipase A1 (phosphatidylethanolamine, n-C16:1) (periplasm), no gene assigned.
- H2O + Phosphatidylethanolamine (dioctadecanoyl, n-C18:0) -> 2-Acyl-sn-glycero-3-phosphoethanolamine (n-C18:0) + H+ + Octadecanoate (n-C18:0) in the periplasm. Phospholipase A1 (phosphatidylethanolamine, n-C18:0) (periplasm) (EC 3.1.1.32), no gene assigned.
- H2O + Phosphatidylethanolamine (dioctadec-11-enoyl, n-C18:1) -> 2-Acyl-sn-glycero-3-phosphoethanolamine (n-C18:1) + H+ + Octadecenoate (n-C18:1) in the periplasm. Phospholipase A1 (phosphatidylethanolamine, n-C18:1) (periplasm), no gene assigned.
- H2O + Phosphatidylethanolamine (dihexadecanoyl, n-C16:0) -> 1-Acyl-sn-glycero-3-phosphoethanolamine (n-C16:0) + H+ + Hexadecanoate (n-C16:0) in the periplasm. Phospholipase A2 (phosphatidylethanolamine, n-C16:0) (periplasm), no gene assigned.
- 1-Acyl-sn-glycero-3-phosphoethanolamine (n-C16:0) + H2O -> Sn-Glycero-3-phosphoethanolamine + H+ + Hexadecanoate (n-C16:0) in the periplasm. Lysophospholipase L1 (2-acylglycerophosphoethanolamine, n-C16:0) (periplasm), no gene assigned.

Genes: WP_082326617.1, WP_053179390.1, WP_053179588.1, WP_053180000.1, WP_082326541.1, WP_053179679.1, WP_082326396.1, WP_053179495.1, WP_053183937.1, WP_082326276.1, WP_053186611.1, WP_053184039.1, WP_053179681.1, WP_053179682.1